EMBL GEMs Rappaport israeli B08008: Folate biosynthesis
Organism: Rappaport israeli B08008
3 reactions and 1 gene.
The model file names no subsystems; reactions are grouped by the subsystem or pathway that their identifiers have in BiGG, VMH, KEGG or MetaCyc, so a group may be only a fragment of its pathway.

1. Dihydroneopterin aldolase (DHNPA_1)
   Dihydroneopterin → Glycolaldehyde + 2 Amino 4 hydroxy 6 hydroxymethyl 7 8 dihydropteridine  (cytosol)

2. Dihydropteroate synthase (DHPS)
   4-Aminobenzoate + 2 Amino 4 hydroxy 6 hydroxymethyl 7 8 dihydropteridine → Dihydropteroate + H2O  (cytosol)
   Genes: WP_072281233.1

3. PABB, EC 2.6.1.85
   Chorismate + Ammonium → 4-amino-4-deoxychorismate + H2O  (cytosol)